AMP biosynthesis via salvage pathway in candidate division MSBL1 archaeon SCGC-AAA259I09

Class: Purine metabolism. Proteins placed by automatic annotation (unreviewed entries).

Sub-pathway: AMP from ADP
Step 1 of 1: adenylate kinase (EC 2.7.4.3). Genes: adk (AKJ37_00085, A0A133UW87)
  AMP + ATP = 2 ADP [RHEA:12973]
